A KEGG organism pathway
Organism: Juglans regia (English walnut) (Eukaryotes > Plants > Eudicots > Walnut family)
Derived from the reference map by orthology, which does not show that the pathway is active here.

Reactions:
* Paragloboside => IV4Gala-nLc4-Cer. UDP-D-galactose + Paragloboside <=> UDP + IV4Gala-nLc4-Cer (R11375, EC 2.4.1.228). Catalysed by lactosylceramide 4-alpha-galactosyltransferase: 108981006, 108982233, 108990607, 108994894, 108995110.

The pathway described above: Glycosphingolipid biosynthesis - lacto and neolacto series - Juglans regia (English walnut)
KEGG pathway jre00601
Class: Metabolism > Glycan biosynthesis and metabolism
